Organism: Papaver somniferum

Inferred computationally, by protein orthology, from the curated rice pathway; names of forms and residue numbers follow that pathway's proteins.

Steps, following the curated links (steps without a link are placed after those that make their inputs):

Step 1. 4,4-dimethyl-5alpha-cholesta-8-en-3-beta-ol+O2+NAD(P)H->4alpha-hydroxymethyl-4beta-methyl-5alpha-cholesta-8-en-3beta-ol+H2O+NAD(P)+
4,4-dimethyl-5alpha-cholesta-8-en-3-beta-ol + O2 + NAD(P)H → 4alpha-hydroxymethyl-4beta-methyl-5alpha-cholesta-8-en-3beta-ol + H2O + NAD(P)+
Location: cytosol
Catalyst: Homologues of fatty acid hydroxylase (LOC_OS11G48020.1), C-4 methylsterol oxidase activity (EC 1.14.18.9)
Where:
  NAD(P)H = any of NADH, NADPH
  NAD(P)+ = any of NAD+, NADP+
  Homologues of fatty acid hydroxylase (LOC_OS11G48020.1) = any of LOC113298854, LOC113313160
Next: step 2

Step 2. 4alpha-hydroxymethyl-4beta-methyl-5alpha-cholesta-8-en-3beta-ol+O2+NAD(P)H->4alpha-formyl-4beta-methyl-5alpha-cholesta-8-en-3beta-ol+H2O+NAD(P)+
4alpha-hydroxymethyl-4beta-methyl-5alpha-cholesta-8-en-3beta-ol + O2 + NAD(P)H → 4alpha-formyl-4beta-methyl-5alpha-cholesta-8-en-3beta-ol + H2O + NAD(P)+
Location: cytosol
Catalyst: Homologues of fatty acid hydroxylase (LOC_OS11G48020.1), C-4 methylsterol oxidase activity (EC 1.14.18.9)
Next: step 3

Step 3. 4alpha-formyl-4beta-methyl-5alpha-cholesta-8-en-3beta-ol+O2+NAD(P)H->4alpha-carboxy-4beta-methyl-5alpha-cholesta-8-en-3beta-ol+H2O+NAD(P)+
4alpha-formyl-4beta-methyl-5alpha-cholesta-8-en-3beta-ol + O2 + NAD(P)H → 4alpha-carboxy-4beta-methyl-5alpha-cholesta-8-en-3beta-ol + H2O + NAD(P)+
Location: cytosol
Catalyst: Homologues of fatty acid hydroxylase (LOC_OS11G48020.1), C-4 methylsterol oxidase activity (EC 1.14.18.9)

Step 4. 4alpha-methyl-cholesta-8-enol+O2+NAD(P)H->4alpha-hydroxymethyl-5alpha-cholesta-8-en-3beta-ol+H2O+NAD(P)+
4alpha-methyl-cholesta-8-enol + O2 + NAD(P)H → 4alpha-hydroxymethyl-5alpha-cholesta-8-en-3beta-ol + H2O + NAD(P)+
Location: cytosol
Catalyst: Homologues of fatty acid hydroxylase (LOC_OS11G48020.1), C-4 methylsterol oxidase activity (EC 1.14.18.9)
Next: step 5

Step 5. 4alpha-hydroxymethyl-5alpha-cholesta-8-en-3beta-ol+O2+NAD(P)H->4alpha-formyl-5alpha-cholesta-8-en-3beta-ol+H2O+NAD(P)+
4alpha-hydroxymethyl-5alpha-cholesta-8-en-3beta-ol + O2 + NAD(P)H → 4alpha-formyl-5alpha-cholesta-8-en-3beta-ol + H2O + NAD(P)+
Location: cytosol
Catalyst: Homologues of fatty acid hydroxylase (LOC_OS11G48020.1), C-4 methylsterol oxidase activity (EC 1.14.18.9)
Next: step 6

Step 6. 4alpha-formyl-5alpha-cholesta-8-en-3beta-ol+O2+NAD(P)H->4alpha-carboxy-5alpha-cholesta-8-en-3beta-ol+H2O+NAD(P)+
4alpha-formyl-5alpha-cholesta-8-en-3beta-ol + O2 + NAD(P)H → 4alpha-carboxy-5alpha-cholesta-8-en-3beta-ol + H2O + NAD(P)+
Location: cytosol
Catalyst: Homologues of fatty acid hydroxylase (LOC_OS11G48020.1), C-4 methylsterol oxidase activity (EC 1.14.18.9)

Step 7. Farnesyl-diphosphate farnesyltransferase
FAPP → PPi + PSQPP
Location: cytosol
Catalyst: Homologues of squalene synthetase (LOC_OS07G10130.1), obsolete farnesyl-diphosphate farnesyltransferase activity (EC 2.5.1.21)
Where:
  FAPP = 2-trans,6-trans-farnesyl diphosphate(3-)
  PSQPP = presqualene diphosphate
  Homologues of squalene synthetase (LOC_OS07G10130.1) = any of LOC113289395, LOC113288764, LOC113307706, LOC113278689, C5167_009943
Next: step 8

Step 8. presqualene diphosphate+NAD(P)H->squalene+NAD(P)++diphosphate
PSQPP + NAD(P)H → SQNE + NAD(P)+ + PPi
Location: cytosol
Catalyst: Homologues of squalene synthetase (LOC_OS07G10130.1), obsolete farnesyl-diphosphate farnesyltransferase activity (EC 2.5.1.21)
Where:
  SQNE = squalene

Step 9. zymostenol->lathosterol
ZSOL → lathosterol
Location: cytosol
Catalyst: Homologues of 3-beta-hydroxysteroid-Delta-isomerase (LOC_OS01G01369.1), cholestenol delta-isomerase activity (EC 5.3.3.5)
Where:
  ZSOL = zymosterol
  lathosterol = 5alpha-cholest-7-en-3beta-ol
  Homologues of 3-beta-hydroxysteroid-Delta-isomerase (LOC_OS01G01369.1) = any of LOC113280157, LOC113290034

Genes (9): C5167_009943, LOC113278689, LOC113280157, LOC113288764, LOC113289395, LOC113290034, LOC113298854, LOC113307706, LOC113313160

Name of the pathway: Cholesterol biosynthesis II (via 24,25-dihydrolanosterol)
Plant Reactome R-PSO-1119286; GO: obsolete cholesterol biosynthetic process via 24,25-dihydrolanosterol (GO:0033488)

Parent pathway: Fatty acid and lipid metabolism